EMBL GEMs Saccharomonospora saliphila YIM 90502: Transport, Outer Membrane Porin
Organism: Saccharomonospora saliphila YIM 90502
39 reactions and 1 gene.
The model file names no subsystems; reactions are grouped by the subsystem or pathway that their identifiers have in BiGG, VMH, KEGG or MetaCyc, so a group may be only a fragment of its pathway.

1. 5-Dehydro-D-gluconate transport via diffusion (extracellular to periplasm)
   5-Dehydro-D-gluconate [extracellular space] ⇌ 5-Dehydro-D-gluconate [periplasm]

2. L-arabinose transport via diffusion (extracellular to periplasm)
   L-Arabinose [extracellular space] ⇌ L-Arabinose [periplasm]

3. Arsenite transport via diffusion (extracellular to periplasm)
   Arsenite [extracellular space] ⇌ Arsenite [periplasm]

4. Butyrate transport via diffusion (extracellular to periplasm)
   Butyrate (n-C4:0) [extracellular space] ⇌ Butyrate (n-C4:0) [periplasm]

5. Choline transport via diffusion (extracellular to periplasm)
   Choline [extracellular space] ⇌ Choline [periplasm]

6. Cellobiose transport transport via diffusion extracellular to periplasm
   Cellobiose [extracellular space] ⇌ Cellobiose [periplasm]
   Genes: WP_019819604.1

7. Cellobiose transport via permease
   Cellobiose [periplasm] → Cellobiose [cytosol]

8. Cobalt (Co+2) transport via diffusion (extracellular to periplasm)
   Co2+ [extracellular space] ⇌ Co2+ [periplasm]

9. Copper (Cu+1) transport via diffusion (extracellular to periplasm)
   Cu+ [extracellular space] ⇌ Cu+ [periplasm]

10. D-arabinose transport via diffusion (extracellular to periplasm)
   D Arabinose [extracellular space] ⇌ D Arabinose [periplasm]
   Genes: WP_019819604.1

11. Decanoate transport via diffusion (extracellular to periplasm)
   Decanoate (n-C10:0) [extracellular space] ⇌ Decanoate (n-C10:0) [periplasm]

12. D-fructose transport via diffusion (extracellular to periplasm)
   D-Fructose [extracellular space] ⇌ D-Fructose [periplasm]

13. D-galactarte transport via diffusion (extracellular to periplasm)
   D-Galactarate [extracellular space] ⇌ D-Galactarate [periplasm]

14. D-galacturonate transport via diffusion (extracellular to periplasm)
   D-Galacturonate [extracellular space] ⇌ D-Galacturonate [periplasm]

15. Glucose transport via diffusion (extracellular to periplasm)
   D-Glucose [extracellular space] ⇌ D-Glucose [periplasm]

16. Glycine betaine transport via diffusion (extracellular to periplasm)
   Glycine betaine [extracellular space] ⇌ Glycine betaine [periplasm]

17. Glycerol transport via diffusion (extracellular to periplasm)
   Glycerol [extracellular space] ⇌ Glycerol [periplasm]

18. H2O transport via diffusion (extracellular to periplasm)
   H2O [extracellular space] ⇌ H2O [periplasm]
   Genes: none (spontaneous)

19. 3-hydroxycinnamic acid transport via diffusion (extracellular to periplasm)
   3-hydroxycinnamic acid [extracellular space] ⇌ 3-hydroxycinnamic acid [periplasm]

20. Mercury (Hg+2) transport via diffusion (extracellular to periplasm)
   Hg2+ [extracellular space] ⇌ Hg2+ [periplasm]

21. L-histidine transport via diffusion (extracellular to periplasm)
   L-Histidine [extracellular space] ⇌ L-Histidine [periplasm]

22. 3-(3-hydroxyphenyl)propionate transport via diffusion (extracellular to periplasm)
   3-(3-hydroxy-phenyl)propionate [extracellular space] ⇌ 3-(3-hydroxy-phenyl)propionate [periplasm]

23. Hexanoate transport via diffusion (extracellular to periplasm)
   Hexanoate (n-C6:0) [extracellular space] ⇌ Hexanoate (n-C6:0) [periplasm]

24. L-idonate transport via diffusion (extracellular to periplasm)
   L-Idonate [extracellular space] ⇌ L-Idonate [periplasm]

25. L-isoleucine transport via diffusion (extracellular to periplasm)
   L-Isoleucine [extracellular space] ⇌ L-Isoleucine [periplasm]

26. Inositol transport via diffusion (extracellular to periplasm)
   Myo-Inositol [extracellular space] ⇌ Myo-Inositol [periplasm]

27. Magnesium (Mg+2) transport via diffusion (extracellular to periplasm)
   Magnesium [extracellular space] ⇌ Magnesium [periplasm]

28. Ammonia transport via diffusion (extracellular to periplasm)
   Ammonium [extracellular space] ⇌ Ammonium [periplasm]
   Genes: none (spontaneous)

29. Octanoate transport via diffusion (extracellular to periplasm)
   Octanoate (n-C8:0) [extracellular space] ⇌ Octanoate (n-C8:0) [periplasm]

30. Phenethylacetaldehyde transport via diffusion (extracellular to periplasm)
   Phenylacetaldehyde [extracellular space] ⇌ Phenylacetaldehyde [periplasm]

31. Propionate transport via diffusion
   Propionate (n-C3:0) [extracellular space] ⇌ Propionate (n-C3:0) [periplasm]

32. Putrescine transport via diffusion (extracellular to periplasm)
   Putrescine [extracellular space] ⇌ Putrescine [periplasm]

33. Raffinose transport transport via diffusion extracellular to periplasm
   Raffinose [extracellular space] ⇌ Raffinose [periplasm]
   Genes: WP_019819604.1

34. Ribose transport via diffusion (extracellular to periplasm)
   D-Ribose [extracellular space] ⇌ D-Ribose [periplasm]

35. Shikimate transport via diffusion (extracellular to periplasm)
   Shikimate [extracellular space] ⇌ Shikimate [periplasm]

36. D-tartrate transport via diffusion (extracellular to periplasm)
   D-tartrate [extracellular space] ⇌ D-tartrate [periplasm]

37. Urea transport via diffusion (extracellular to periplasm)
   Urea [extracellular space] ⇌ Urea [periplasm]

38. L-valine transport via diffusion (extracellular to periplasm)
   L-Valine [extracellular space] ⇌ L-Valine [periplasm]

39. Zinc (Zn+2) transport via diffusion (extracellular to periplasm)
   Zinc [extracellular space] ⇌ Zinc [periplasm]